Organism: Flagellimonas nanhaiensis. Proteins placed by automatic annotation (unreviewed entries).

Sub-pathway: 1,4-dihydroxy-2-naphthoate from chorismate
Step 2 of 7: 2-succinyl-5-enolpyruvyl-6-hydroxy-3-cyclohexene-1-carboxylic-acid synthase (EC 2.2.1.9). Genes: menD (DX873_06280, A0A371JVC9)
  isochorismate + 2-oxoglutarate + H(+) = 5-enolpyruvoyl-6-hydroxy-2-succinyl-cyclohex-3-ene-1-carboxylate + CO2 [RHEA:25593]
Step 6 of 7: 1,4-dihydroxy-2-naphthoyl-CoA synthase (EC 4.1.3.36). Genes: menB (DX873_05440, A0A371JUV3)
  2-succinylbenzoyl-CoA + H(+) = 1,4-dihydroxy-2-naphthoyl-CoA + H2O [RHEA:26562]

Pathway: 1,4-dihydroxy-2-naphthoate biosynthesis (quinol/quinone metabolism) in Flagellimonas nanhaiensis.
